Pyridoxal 5'-phosphate salvage in Muriicola jejuensis

Class: Cofactor metabolism. Proteins placed by automatic annotation (unreviewed entries).

Sub-pathway: pyridoxal 5'-phosphate from pyridoxine 5'-phosphate
Step 1 of 1: pyridoxal 5'-phosphate synthase (EC 1.4.3.5). Genes: pdxH (GWK09_00340, A0A6P0U8T9)
  pyridoxine 5'-phosphate + O2 = pyridoxal 5'-phosphate + H2O2 [RHEA:15149]
  pyridoxamine 5'-phosphate + O2 + H2O = pyridoxal 5'-phosphate + H2O2 + NH4(+) [RHEA:15817]
